One subsystem of Gut microbiome atlas model msp_0290, a genome-scale metabolic model of Anaeromassilibacillus sp. Marseille-P3876 (metagenomic species pangenome msp_0290): 9 reactions.
The model file names no subsystems; reactions are grouped by the subsystem or pathway that their identifiers have in BiGG, VMH, KEGG or MetaCyc, so a group may be only a fragment of its pathway.

1. 5,10-methylenetetrahydrofolate:NADP+ oxidoreductase, EC 1.5.1.5
   NADP + 5-10-Methylenetetrahydrofolate <=> NADPH + 5-10-Methenyltetrahydrofolate  (cytosol)

2. 5,10-Methenyltetrahydrofolate 5-hydrolase(decyclizing), EC 3.5.4.9, 6.3.4.3
   H2O + 5-10-Methenyltetrahydrofolate <=> H+ + 10-Formyltetrahydrofolate  (cytosol)

3. 10-Formyltetrahydrofolate:L-methionyl-tRNA N-formyltransferase, EC 2.1.2.9
   10-Formyltetrahydrofolate + L-Methionyl-tRNA => H+ + Tetrahydrofolate + N-Formylmethionyl-tRNA  (cytosol)

4. Formate:tetrahydrofolate ligase (ADP-forming), EC 3.5.4.9, 6.3.4.3
   ATP + Formate + Tetrahydrofolate => ADP + Phosphate + 10-Formyltetrahydrofolate  (cytosol)

5. 5,6,7,8-Tetrahydrofolate:NAD+ oxidoreductase, EC 1.5.1.3
   2 NAD + Tetrahydrofolate <=> 2 NADH + 2 H+ + Folate  (cytosol)

6. rxn03005, EC 2.1.2.2
   H2O + 5-10-Methenyltetrahydrofolate + GAR => 2 H+ + Tetrahydrofolate + N-Formyl-GAR  (cytosol)

7. 5-methyltetrahydrofolate:NADP+ oxidoreductase, EC 1.5.1.20, 1.7.99.5
   NADPH + H+ + 5-10-Methylenetetrahydrofolate => NADP + 5-Methyltetrahydrofolate  (cytosol)

8. 5-Formyltetrahydrofolate cyclo-ligase (ADP-forming), EC 6.3.3.2
   ATP + 5-Formyltetrahydrofolate => ADP + Phosphate + 5-10-Methenyltetrahydrofolate  (cytosol)

9. 5-methyltetrahydrofolate:NAD+ oxidoreductase, EC 1.5.1.20
   NADH + H+ + 5-10-Methylenetetrahydrofolate => NAD + 5-Methyltetrahydrofolate  (cytosol)

Subsystem: One carbon pool by folate